Organism: Mesorhizobium amorphae CCNWGS0123. Proteins placed by automatic annotation (unreviewed entries).

Sub-pathway: protoheme from protoporphyrin-IX
Step 1 of 1: protoporphyrin ferrochelatase (EC 4.98.1.1); coproporphyrin ferrochelatase (EC 4.99.1.9). Genes: hemH (MEA186_00350, G6Y2D2)
  heme b + 2 H(+) = protoporphyrin IX + Fe(2+) [RHEA:22584]
  Fe-coproporphyrin III + 2 H(+) = coproporphyrin III + Fe(2+) [RHEA:49572]

Pathway: protoheme biosynthesis (porphyrin-containing compound metabolism) in Mesorhizobium amorphae CCNWGS0123.
